# carrier pathway of mitochondrial protein import

Organism: Rattus rattus
Source: Rat Genome Database Pathway Ontology annotations
Evidence codes: ISO sequence orthology

The carrier pathway delivers many of the inner mitochondrial membrane proteins. These proteins are synthesized without a presequence.

Genes annotated directly (11):
- Timm9 (translocase of inner mitochondrial membrane 9): ISO PMID:14726512
- Tomm7 (translocase of outer mitochondrial membrane 7): ISO PMID:25980382
- Timm22 (translocase of inner mitochondrial membrane 22): ISO PMID:14726512
- Tomm70 (translocase of outer mitochondrial membrane 70): ISO PMID:25980382
- Tomm22 (translocase of outer mitochondrial membrane 22): ISO PMID:25980382
- Timm10b (translocase of inner mitochondrial membrane 10B): ISO PMID:14726512
- Tomm40 (translocase of outer mitochondrial membrane 40): ISO PMID:25980382
- Tomm20 (translocase of outer mitochondrial membrane 20): ISO PMID:25980382
- Tomm6 (translocase of outer mitochondrial membrane 6): ISO PMID:25980382
- Tomm5 (translocase of outer mitochondrial membrane 5): ISO PMID:25980382
- Timm10 (translocase of inner mitochondrial membrane 10): ISO PMID:14726512

Identifier: PW:0002138
Parent terms: is a mitochondrial protein import pathway
